A KEGG organism pathway
Organism: Salinivibrio kushneri (Prokaryotes > Bacteria > other Gammaproteobacteria > Salinivibrio)
Derived from the reference map by orthology, which does not show that the pathway is active here.

Genes:
- FCN78_00095: 16S ribosomal RNA [K01977]
- FCN78_01580: 16S ribosomal RNA [K01977]
- FCN78_03385: 16S ribosomal RNA [K01977]
- FCN78_10325: 16S ribosomal RNA [K01977]
- FCN78_11120: 16S ribosomal RNA [K01977]
- FCN78_11940: 16S ribosomal RNA [K01977]
- FCN78_11980: 16S ribosomal RNA [K01977]
- FCN78_12375: 16S ribosomal RNA [K01977]
- FCN78_12820: 16S ribosomal RNA [K01977]
- FCN78_00110: 23S ribosomal RNA [K01980]
- FCN78_01600: 23S ribosomal RNA [K01980]
- FCN78_03415: 23S ribosomal RNA [K01980]
- FCN78_10310: 23S ribosomal RNA [K01980]
- FCN78_11095: 23S ribosomal RNA [K01980]
- FCN78_11925: 23S ribosomal RNA [K01980]
- FCN78_11970: 23S ribosomal RNA [K01980]
- FCN78_12370: 23S ribosomal RNA [K01980]
- FCN78_12800: 23S ribosomal RNA [K01980]
- rrf (FCN78_00115): 5S ribosomal RNA [K01985]
- rrf (FCN78_01605): 5S ribosomal RNA [K01985]
- rrf (FCN78_01615): 5S ribosomal RNA [K01985]
- rrf (FCN78_03420): 5S ribosomal RNA [K01985]
- rrf (FCN78_10305): 5S ribosomal RNA [K01985]
- rrf (FCN78_11090): 5S ribosomal RNA [K01985]
- rrf (FCN78_11920): 5S ribosomal RNA [K01985]
- rrf (FCN78_11965): 5S ribosomal RNA [K01985]
- rrf (FCN78_12365): 5S ribosomal RNA [K01985]
- rrf (FCN78_12795): 5S ribosomal RNA [K01985]
- rpsA (FCN78_05065): 30S ribosomal protein S1 [K02945]
- rpsB (FCN78_03250): 30S ribosomal protein S2 [K02967]
- rpsC (FCN78_01475): 30S ribosomal protein S3 [K02982]
- rpsD (FCN78_01565): 30S ribosomal protein S4 [K02986]
- FCN78_01530: 30S ribosomal protein S5 [K02988]
- rpsF (FCN78_11725): 30S ribosomal protein S6 [K02990]
- rpsG (FCN78_01415): 30S ribosomal protein S7 [K02992]
- rpsH (FCN78_01515): 30S ribosomal protein S8 [K02994]
- rpsI (FCN78_01910): 30S ribosomal protein S9 [K02996]
- rpsJ (FCN78_01440): 30S ribosomal protein S10 [K02946]
- rpsK (FCN78_01560): 30S ribosomal protein S11 [K02948]
- rpsL (FCN78_01410): 30S ribosomal protein S12 [K02950]
- rpsM (FCN78_01555): 30S ribosomal protein S13 [K02952]
- rpsN (FCN78_01510): 30S ribosomal protein S14 [K02954]
- rpsO (FCN78_10690): 30S ribosomal protein S15 [K02956]
- rpsP (FCN78_02960): 30S ribosomal protein S16 [K02959]
- rpsQ (FCN78_01490): 30S ribosomal protein S17 [K02961]
- rpsR (FCN78_11715): 30S ribosomal protein S18 [K02963]
- rpsS (FCN78_01465): 30S ribosomal protein S19 [K02965]
- rpsT (FCN78_10815): 30S ribosomal protein S20 [K02968]
- rpsU (FCN78_01770): 30S ribosomal protein S21 [K02970]
- rplA (FCN78_12285): 50S ribosomal protein L1 [K02863]
- rplB (FCN78_01460): 50S ribosomal protein L2 [K02886]
- rplC (FCN78_01445): 50S ribosomal protein L3 [K02906]
- rplD (FCN78_01450): 50S ribosomal protein L4 [K02926]
- rplE (FCN78_01505): 50S ribosomal protein L5 [K02931]
- rplF (FCN78_01520): 50S ribosomal protein L6 [K02933]
- rplI (FCN78_11710): 50S ribosomal protein L9 [K02939]
- rplJ (FCN78_12280): 50S ribosomal protein L10 [K02864]
- rplK (FCN78_12290): 50S ribosomal protein L11 [K02867]
- rplL (FCN78_12275): 50S ribosomal protein L7/L12 [K02935]
- rplM (FCN78_01905): 50S ribosomal protein L13 [K02871]
- rplN (FCN78_01495): 50S ribosomal protein L14 [K02874]
- rplO (FCN78_01540): 50S ribosomal protein L15 [K02876]
- rplP (FCN78_01480): 50S ribosomal protein L16 [K02878]
- rplQ (FCN78_01575): 50S ribosomal protein L17 [K02879]
- rplR (FCN78_01525): 50S ribosomal protein L18 [K02881]
- FCN78_02975: 50S ribosomal protein L19 [K02884]
- rplT (FCN78_06465): 50S ribosomal protein L20 [K02887]
- rplU (FCN78_11465): 50S ribosomal protein L21 [K02888]
- FCN78_01470: 50S ribosomal protein L22 [K02890]
- rplW (FCN78_01455): 50S ribosomal protein L23 [K02892]
- rplX (FCN78_01500): 50S ribosomal protein L24 [K02895]
- rplY (FCN78_06925): 50S ribosomal protein L25 [K02897]
- rpmA (FCN78_11460): 50S ribosomal protein L27 [K02899]
- rpmB (FCN78_00905): 50S ribosomal protein L28 [K02902]
- rpmC (FCN78_01485): 50S ribosomal protein L29 [K02904]
- rpmD (FCN78_01535): 50S ribosomal protein L30 [K02907]
- rpmE (FCN78_01130): 50S ribosomal protein L31 [K02909]
- FCN78_12045: type B 50S ribosomal protein L31 [K02909]
- rpmF (FCN78_08260): 50S ribosomal protein L32 [K02911]
- rpmG (FCN78_00910): 50S ribosomal protein L33 [K02913]
- FCN78_13105: 50S ribosomal protein L34 [K02914]
- rpmI (FCN78_06460): 50S ribosomal protein L35 [K02916]
- rpmJ (FCN78_01550): 50S ribosomal protein L36 [K02919]
- FCN78_12050: 50S ribosomal protein L36 [K02919]

The pathway described above: Ribosome - Salinivibrio kushneri
KEGG pathway sks03010
Class: Genetic Information Processing > Translation
